Organism: Homo sapiens

Components:
- BCHE (Cholinesterase, UniProt P06276)
- PRIMA1 (Proline-rich membrane anchor 1, UniProt Q86XR5)

hu.MAP: huMAP3_03370.1
Evidence: machine learning method evidence used in automatic assertion (ECO:0008004)

Complex: Predicted complex BCHE-PRIMA1
Complex Portal accession: CPX-22800